# Bacterial chemotaxis - Methylocella tundrae
KEGG pathway mtun02030
Organism: Methylocella tundrae (Prokaryotes > Bacteria > Alphaproteobacteria > Methylocella)
Genes are placed on KEGG's reference pathway by orthology. The organism may not use every step.
Class: Cellular Processes > Cell motility

Interactions and regulation (reference wiring, genes placed by orthology):
- cheA activates cheY/MTUNDRAET4_2211 [cheY] and cheB/MTUNDRAET4_2439 [cheBR] by phosphorylation.
- cheB/MTUNDRAET4_2439 [cheBR] activates and inhibits mcpA by demethylation.
- mcpA activates the complex of cheW + cheA.
- cheY/MTUNDRAET4_2211 [cheY] acts indirectly on the complex of fliN + fliM + fliG.
- The complex of fliN + fliM + fliG acts indirectly on the complex of motA + MotB/MTUNDRAET4_3671 [motB].
- cheD activates mcpA.
- cheRch/MTUNDRAET4_2439 [cheBR] activates and inhibits mcpA by methylation.
- fliN inhibits cheY/MTUNDRAET4_2211 [cheY] by dephosphorylation.

Genes:
- cheRch (MTUNDRAET4_2208): putative chemotaxis protein methyltransferase [K00575; EC 2.1.1.80]
- fliG (MTUNDRAET4_0023): flagellar motor switch protein FliG [K02410]
- fliM (MTUNDRAET4_0021): flagellar motor switch protein FliM [K02416]
- fliN (MTUNDRAET4_0022): flagellar motor switch protein FliN [K02417]
- motA (MTUNDRAET4_0020): Flagellar Chemotaxis protein MotA (Motility protein A) [K02556]
- MotB (MTUNDRAET4_0042): Chemotaxis OmpA\/MotB domain protein [K02557]
- MTUNDRAET4_3671: conserved protein of unknown function [K02557]
- mcpA (MTUNDRAET4_2213): Chemoreceptor McpA [K03406]
- cheA (MTUNDRAET4_2210): Chemotaxis protein CheA [K03407; EC 2.7.13.3]
- cheW (MTUNDRAET4_2209): putative chemotaxis protein CheW [K03408]
- cheD (MTUNDRAET4_2205): putative chemoreceptor glutamine deamidase CheD [K03411; EC 3.5.1.44]
- cheB (MTUNDRAET4_2207): fused chemotaxis regulator; protein-glutamate methylesterase in two-component regulatory system with CheA [K03412; EC 3.1.1.61, 3.5.1.44]
- cheY (MTUNDRAET4_2206): putative chemotaxis protein CheY [K03413]
- MTUNDRAET4_2211: Response regulator [K03413]
- MTUNDRAET4_2439: Protein-glutamate methylesterase [K13924; EC 2.1.1.80, 3.1.1.61]
